Mismatch repair - Bisgaardia hudsonensis
KEGG pathway bhud03430
Organism: Bisgaardia hudsonensis (Prokaryotes > Bacteria > other Gammaproteobacteria > Bisgaardia)
The steps and any description are KEGG's general ones. This genome's genes are matched to them by orthology.
Class: Genetic Information Processing > Replication and repair

## Genes
A6A11_02730: DNA mismatch repair protein MutL [K03572]
A6A11_00935: DNA mismatch repair endonuclease MutH [K03573]
A6A11_04545: DNA helicase II [K03657; EC 5.6.2.4]
A6A11_05275: exodeoxyribonuclease I [K01141; EC 3.1.11.1]
A6A11_02915: exodeoxyribonuclease VII large subunit [K03601; EC 3.1.11.6]
A6A11_05140: exodeoxyribonuclease VII small subunit [K03602; EC 3.1.11.6]
A6A11_02485: single-stranded-DNA-specific exonuclease RecJ [K07462; EC 3.1.-.-]
A6A11_03215: single-stranded DNA-binding protein [K03111]
A6A11_03670: single-stranded DNA-binding protein [K03111]
A6A11_00970: DNA polymerase III subunit alpha [K02337; EC 2.7.7.7]
A6A11_01475: DNA polymerase III subunit beta [K02338; EC 2.7.7.7]
A6A11_07435: DNA polymerase III subunit gamma/tau [K02343; EC 2.7.7.7]
A6A11_08725: DNA polymerase III subunit delta [K02340; EC 2.7.7.7]
A6A11_08555: DNA polymerase III subunit delta' [K02341; EC 2.7.7.7]
A6A11_03150: DNA polymerase III subunit epsilon [K02342; EC 2.7.7.7]
A6A11_03430: DNA polymerase III subunit chi [K02339; EC 2.7.7.7]
A6A11_03555: DNA polymerase III subunit psi [K02344; EC 2.7.7.7]
ligA (A6A11_09225): DNA ligase (NAD(+)) LigA [K01972; EC 6.5.1.2]
A6A11_07245: DNA adenine methylase [K06223; EC 2.1.1.72]
